Organism: Sphingobacterium nematocida. Proteins placed by automatic annotation (unreviewed entries).

Other members. Genes: SAMN05660841_02788 (A0A1T5EU35)

Pathway: UDP-alpha-D-xylose biosynthesis (nucleotide-sugar biosynthesis) in Sphingobacterium nematocida.
